D-ribose degradation in Nostocoides jenkinsii Ben 74

Class: Carbohydrate metabolism. Proteins placed by automatic annotation (unreviewed entries).

Sub-pathway: D-ribose 5-phosphate from beta-D-ribopyranose
Step 2 of 2: ribokinase (EC 2.7.1.15). Genes: rbsK (BN13_1110004, A0A077M350)
  D-ribose + ATP = D-ribose 5-phosphate + ADP + H(+) [RHEA:13697]
